α-linolenate biosynthesis I (plants and red algae)

Organism: Panicum hallii
Source: PhalliiCyc enzyme list, placed on PMN pathways by enzyme name (computationally predicted pathway/genome database)

Reactions in order:
1. a [glycerolipid]-linoleate + 2 reduced ferredoxin [iron-sulfur] cluster + dioxygen + 2 H+ => a [glycerolipid]-α-linolenate + 2 oxidized ferredoxin [iron-sulfur] cluster + 2 H2O (EC 1.14.19.35; RXN-9667)
   enzyme: linolenoyl-lipid 15-desaturase, encoded by Pahal.9G503300
2. a [glycerolipid]-linoleate + 2 ferrocytochrome b5 + dioxygen + 2 H+ => a [glycerolipid]-α-linolenate + 2 ferricytochrome b5 + 2 H2O (EC 1.14.19.25; RXN-16046)
   enzyme: linolenoyl-lipid 15-desaturase, encoded by Pahal.9G503300

Genes (1): Pahal.9G503300

Identifier: PWY-5997
Pathway class: α-Linolenate Biosynthesis
Linked pathways: a [glycerolipid]-α-linolenate -> arachidonate biosynthesis I (6-desaturase, lower eukaryotes)
Evidence in the reference record: computational

Summary (from the reference record of this pathway):
General Background α-linolenate (often refferred to as simply linolenate) is a polyunsaturated fatty acid (18:3) that is an important constituent of plant membranes. It is also known as an ω-3 fatty acid, referring to the position of the first double bond from the methyl end of the fatty acid. Seed oils are the richest sources of α-linolenate, especially those of rapeseed (canola), soybeans, walnuts, flaxseed (Linseed), perilla, chia and hemp. It is also common in the lipids that are found in thylakoid membranes in the green leaves of broadleaf plants, and in cyanobacteria and alga [PMID 4621688, 414660]. α-linolenate is an essential fatty acid for animals, and is considered an essential dietary requirement for all mammals. About This Pathway In all plant tissues, the major glycerolipids are first synthesized using only palmityl (16:0) and oleoyl (18:1) acyl groups, the products of the plastidic saturated fatty acid synthesis (see palmitate biosynthesis II (bacteria and plants), stearate biosynthesis II (plants) and oleate biosynthesis I (plants)). Subsequent desaturation of the fatty acids to the highly unsaturated forms typical of the membranes of plant cells is carried while they are already attached to lipids. Most of the oleoyl-[acp] is released from the [acp]-moiety and exported from the plastid to the endoplasmic reticulum (ER), and is converted to oleoyl-CoA in the process by the plastidic acyl-CoA synthetase. The oleoyl-CoA is incorporated into lipids, forming a 1,2-diacyl-sn-glycerol-3-phosphate, a diacylglycerol, and a phosphatidylcholine. Further desaturation of the oleoyl groups to linoleoyl groups in the ER occurrs while incorporated into lipids. The first step, which produces a lipid linoleoyl group, is catalyzed by the fatty acyl Δ15 desaturase (endoplasmic reticulum), encoded by the FAD2 gene. The second step, which produces a lipid α-linolenoyl group, is catalyzed by the FAD3-encoded fatty acyl Δ15 desaturase (endoplasmic reticulum). A smaller portion of the oleoyl-[acp] molecules can be incorporated into a 1,2-diacyl-sn-glycerol-3-phosphate and a diacylglycerol within the chloroplast. In this case, the desaturation to a lipid linoleoyl group occurs by a plastidic desaturase, which is encoded by the FAD6 gene, and further desaturation into a lipid α-linolenoyl group is catalyzed by two plastidic desaturases, encoded by the FAD7 and FAD8 genes [PMID 12232435, 11814526].
